1-deoxy-D-xylulose 5-phosphate biosynthesis in Rodentibacter mrazii

Class: Metabolic intermediate biosynthesis. Proteins placed by automatic annotation (unreviewed entries).

Sub-pathway: 1-deoxy-D-xylulose 5-phosphate from D-glyceraldehyde 3-phosphate and pyruvate
Step 1 of 1: 1-deoxy-D-xylulose-5-phosphate synthase (EC 2.2.1.7). Genes: dxs (BKK47_11160, A0A1V3IAX7)
  D-glyceraldehyde 3-phosphate + pyruvate + H(+) = 1-deoxy-D-xylulose 5-phosphate + CO2 [RHEA:12605]
